EMBL GEMs Bradyrhizobium lablabi GAS522, a genome-scale metabolic model of Bradyrhizobium lablabi GAS522: subsystems with one or two reactions
The model file names no subsystems; reactions are grouped by the subsystem or pathway that their identifiers have in BiGG, VMH, KEGG or MetaCyc, so a group may be only a fragment of its pathway.

Benzoate degradation
- Coenzyme A + 3-Oxoadipyl-CoA => Acetyl-CoA + Succinyl-CoA in the cytosol. 3-oxoadipyl-CoA thiolase (EC 2.3.1.174), encoded by WP_074819865.1 or WP_074820477.1 or WP_074820557.1 or WP_074825178.1.

Urea cycle and metabolism of amino groups
- 4-Aminobutanal + H2O + Nicotinamide adenine dinucleotide phosphate => 4-Aminobutanoate + 2 H+ + Nicotinamide adenine dinucleotide phosphate - reduced in the cytosol. 4-Aminobutyraldehyde:NAD+ oxidoreductase (EC 1.2.1.3), encoded by WP_074829467.1.

Transport of unknown mechanism
- Acetamide [extracellular space] <=> Acetamide [cytosol]. Acetamide transport, extracellular, no gene assigned.

Coenzymes and prosthetic groups
- 5-amino-1-(5-phospho-D-ribosyl)imidazole + H2O => 4-Amino-5-hydroxymethyl-2-methylpyrimidine + Glycolaldehyde + 0.5 O2 + Phosphate in the cytosol. 4 amino 5 hydroxymethyl 2 methylpyrimidine synthetase, encoded by WP_074818176.1.

IMP Biosynthesis
- 5-amino-1-(5-phospho-D-ribosyl)imidazole + CO2 <=> 5-amino-1-(5-phospho-D-ribosyl)imidazole-4-carboxylate + H+ in the cytosol. Phosphoribosylaminoimidazole carboxylase (EC 4.1.1.21), encoded by WP_074819386.1 and WP_074819388.1.

Stickland Reaction
- 2-Oxoglutarate + D-Alanine <=> D-Glutamate + Pyruvate in the cytosol. D-alanine transaminase (EC 2.6.1.21), encoded by WP_074823555.1.

Redox Metabolism
- Hydrogen peroxide + Methanol => Formaldehyde + 2 H2O in the cytosol. Peroxidase (multiple substrates) (EC 1.11.1.7), encoded by WP_074830294.1.
- Formaldehyde + H2O + Nicotinamide adenine dinucleotide => Formate + 2 H+ + Nicotinamide adenine dinucleotide - reduced in the cytosol. Aldehyde dehydrogenase  formaldehyde  NAD (EC 1.2.1.46), encoded by WP_074819882.1 or WP_074823527.1.

Ubiquinone Biosynthesis
- 2-Demethylmenaquinone 8 + S-Adenosyl-L-methionine + H+ => S-Adenosyl-L-homocysteine + Menaquinol 8 in the cytosol. S-adenosylmethione:2-demthylmenaquinone methyltransferase (menaquinone 8), encoded by WP_074814051.1.

Urea cycle/amino group metabolism
- L-Arginine + H2O => Ornithine + Urea in the cytosol. Arginase (EC 3.5.3.1), encoded by WP_074820161.1.

Alanine, aspartate and glutamate metabolism
- L-Aspartate + H+ => L-Alanine + CO2 in the cytosol. Aspartate 4-decarboxylase (EC 4.1.1.12), encoded by WP_074819451.1.
- Pyruvate + L-Serine <=> L-Alanine + Hydroxypyruvate in the cytosol. Serine-pyruvate aminotransferase (EC 2.6.1.51), encoded by WP_074816189.1 or WP_074821887.1.

Glycine, serine and threonine metabolism
- Betaine aldehyde + H2O + Nicotinamide adenine dinucleotide => Glycine betaine + 2 H+ + Nicotinamide adenine dinucleotide - reduced in the cytosol. Betaine-aldehyde dehydrogenase (EC 1.2.1.8), encoded by WP_074819330.1.
- Glycine + H+ + Lipoylprotein => CO2 + S Aminomethyldihydrolipoylprotein in the cytosol. Glycine-cleavage complex (EC 1.4.4.2), encoded by WP_074815532.1.

Alternate Carbon and Nitrogen source, Amines and Polyamines Metabolism
- Betaine aldehyde + H2O + Nicotinamide adenine dinucleotide phosphate => Glycine betaine + 2 H+ + Nicotinamide adenine dinucleotide phosphate - reduced in the cytosol. Betaine-aldehyde dehydrogenase (EC 1.2.1.8), encoded by WP_074819330.1.
- H2O + Choline sulfate => Choline + H+ + Sulfate in the cytosol. CHOLINE-SULFATASE-RXN (EC 3.1.6.6), encoded by WP_074825651.1.

Aromatic Compounds Degradation, Toluene Pathway
- O2 + Catechol => 2-Hydroxymuconate semialdehyde in the cytosol. Catechol 2 3 dioxygenase (EC 1.13.11.2), encoded by WP_074828158.1.
- H2O + 2-Hydroxymuconate semialdehyde => Formate + 2 H+ + 2-Oxopent-4-enoate in the cytosol. 2 hydroxymuconic semi aldehyde (EC 3.7.1.9), encoded by WP_074817828.1.

Purine metabolism
- ATP + Deoxyguanosine => ADP + DGMP + H+ in the cytosol. Deoxyguanosine kinase (EC 2.7.1.113, 2.7.1.145, 2.7.1.74), no gene assigned.
- Guanosine + H2O => Guanine + D-Ribose in the cytosol. Gnnuc (EC 3.2.2.8), no gene assigned.

Phenylacetyl-CoA pathway
- Coenzyme A + 2 H2O + 1,2-Dihydroxy-1,2-dihydrophenylacetyl-CoA => (3S)-3-Hydroxyadipyl-CoA + Acetyl-CoA + H+ + H2 in the cytosol. 1,2-Dihydroxy-1,2-dihydrophenylacetyl-CoA Hydratase/Isomerase/Ketothiolase complex, encoded by WP_074825023.1 and WP_074825178.1 and WP_074826631.1.

Methane metabolism
- Formate + Nicotinamide adenine dinucleotide => CO2 + Nicotinamide adenine dinucleotide - reduced in the cytosol. Formate dehydrogenase (EC 1.2.1.2), encoded by (WP_074816348.1 and WP_074818424.1) or (WP_074825778.1 and WP_074825783.1) or (WP_074827093.1 and WP_074827099.1 and WP_074827102.1 and WP_074827104.1).

Energy Metabolism
- 2 Fe3+ [extracellular space] + Ubiquinol [cytosol] => 2 Fe2+ [extracellular space] + 2 H+ [extracellular space] + Ubiquinone [cytosol]. Quinon:iron(III) oxidoreductase, no gene assigned.
- 3 H+ [cytosol] + Nicotinamide adenine dinucleotide - reduced [cytosol] + Ubiquinone [cytosol] => Nicotinamide adenine dinucleotide [cytosol] + 2 H+ [extracellular space] + Ubiquinol [cytosol]. NADH dehydrogenase, encoded by WP_074818414.1.

Glycolysis
- Flavin adenine dinucleotide oxidized [cytosol] + D-Gluconate [periplasm] <=> Flavin adenine dinucleotide reduced [cytosol] + 2-Dehydro-D-gluconate [periplasm]. GADktpp (EC 1.1.99.3), encoded by WP_074827701.1 and WP_079585829.1.

One carbon pool by folate
- 5,6,7,8-Tetrahydrofolate + S Aminomethyldihydrolipoylprotein => 5,10-Methylenetetrahydrofolate + Ammonium + Dihydrolipolprotein in the cytosol. Glycine cleavage complex (EC 2.1.2.10), no gene assigned.

Membrane Metabolism
- 5 L Glutamyl L alanine => L-Alanine + 5-Oxoproline in the cytosol. GGLUCT2, no gene assigned.

Glyoxylate Metabolism
- Glyoxylate + H+ + Nicotinamide adenine dinucleotide - reduced => Glycolate + Nicotinamide adenine dinucleotide in the cytosol. Glycolate dehydrogenase (NAD) (EC 1.1.1.79), encoded by WP_074814654.1 or WP_074819494.1 or WP_074820795.1 or WP_074824138.1.
- Glyoxylate + H+ + Nicotinamide adenine dinucleotide phosphate - reduced => Glycolate + Nicotinamide adenine dinucleotide phosphate in the cytosol. Glycolate dehydrogenase (NADP) (EC 1.1.1.79), encoded by WP_074819494.1 or WP_074820795.1 or WP_074824138.1.

Calvin cycle/Pentose phosphate pathway
- (R)-S-Lactoylglutathione <=> Reduced glutathione + Methylglyoxal in the cytosol. Glyoxalase I; Ni-dependent (EC 4.4.1.5), encoded by WP_074829260.1.
- ATP + D-Ribulose 5-phosphate => ADP + H+ + D-Ribulose 1,5-bisphosphate in the cytosol. Phosphoribulokinase (EC 2.7.1.19), no gene assigned.

Glutathione metabolism
- 2 Reduced glutathione + Hydrogen peroxide => Oxidized glutathione + 2 H2O in the cytosol. Glutathione peridoxase (EC 1.11.1.9), encoded by WP_074818305.1.
- ATP + 2 H2O + 5-Oxoproline => ADP + L-Glutamate + H+ + Phosphate in the cytosol. 5-Oxoproline amidohydrolase (ATP-hydrolysing) (ir) (EC 3.5.2.9), encoded by WP_074825928.1 or WP_074825929.1.

Laminarine Metabolism
- 14 H2O + Laminarin (n=30 repeat units, beta -1,3 glc) => 15 Laminaribiose in the extracellular space. Laminarinase (extracellular), encoded by WP_074822855.1.

Starch and sucrose metabolism
- H2O + Maltose => 2 D-Glucose in the cytosol. Alpha glucosidase (EC 3.2.1.20), encoded by WP_074819912.1.

Polyprenyl Metabolism
- 2-C-methyl-D-erythritol 2,4-cyclodiphosphate + H+ => 1-hydroxy-2-methyl-2-(E)-butenyl 4-diphosphate + H2O in the cytosol. 2C-methyl-D-erythritol 2,4 cyclodiphosphate dehydratase, encoded by WP_074820506.1.

Inositol phosphate metabolism
- D-Glucose 6-phosphate => 1D-myo-Inositol 1-phosphate in the cytosol. Myo Inositol 1 phosphate synthase (EC 5.5.1.4), encoded by WP_079586440.1.

1 2 Propanediol Catabolism
- Coenzyme A + Nicotinamide adenine dinucleotide + Propanal <=> H+ + Nicotinamide adenine dinucleotide - reduced + Propanoyl-CoA in the cytosol. Methylmalonate-semialdehyde dehydrogenase (propanol) (EC 1.2.1.87), encoded by WP_074828296.1.

Inositol Metabolism
- Coenzyme A + Malonate semialdehyde + Nicotinamide adenine dinucleotide => Acetyl-CoA + CO2 + Nicotinamide adenine dinucleotide - reduced in the cytosol. Methylmalonate-semialdehyde dehydrogenase (malonic semialdehyde) (EC 1.2.1.27), encoded by WP_074828296.1.

Respiratory chain
- H+ + Nicotinamide adenine dinucleotide phosphate - reduced + Menaquinone 6 => Nicotinamide adenine dinucleotide phosphate + Menaquinol 6 in the cytosol. NADPHQR, encoded by WP_074824714.1.

Nicotinate and nicotinamide metabolism
- H+ + Nicotinate + 5-Phospho-alpha-D-ribose 1-diphosphate => Nicotinate D-ribonucleotide + Diphosphate in the cytosol. NAPRTase (EC 2.4.2.11), encoded by WP_074825990.1.

Channel-type facilitator
- Nitrite [cytosol] => Nitrite [extracellular space]. Nitrite transport, extracellular, encoded by WP_074816005.1.

Other
- H+ + Ammonia <=> Ammonium in the cytosol. Ammomnium proton dissociation, spontaneous (no gene).

Biomass and maintenance functions
- ATP + H2O => ADP + H+ + Phosphate in the cytosol. Nucleoside-triphosphatase (ATP) (EC 3.6.4.9), encoded by WP_074819434.1 or WP_074821053.1 or WP_074825765.1 or WP_074827821.1.
- ATP + H2O => ADP + H+ + Phosphate in the cytosol. ATP maintenance requirement (EC 3.6.1.15, 3.6.1.3, 3.6.1.5), spontaneous (no gene).

Photorespiration/Glyoxylate Degredation
- H+ + Oxalate => CO2 + Formate in the cytosol. Oxalate decarboxylase (EC 4.1.1.2), encoded by WP_074818544.1 or WP_074825416.1.

Gluconeogenesis
- H+ + Pyruvate + Lipoamide => CO2 + S-Acetyldihydrolipoamide in the cytosol. Pyruvate dehydrogenase (lipoamide) (EC 1.2.4.1), encoded by WP_074830305.1.
- Coenzyme A + S-Acetyldihydrolipoamide <=> Acetyl-CoA + Dihydrolipoamide in the cytosol. Pyruvate dehydrogenase (dihydrolipoamide) reversible (EC 2.3.1.12), no gene assigned.

Respiration
- ATP + Diphosphate => ADP + Inorganic triphosphate in the cytosol. Polyphosphate kinase, encoded by WP_074817846.1 or WP_074828794.1.
- ATP + Phosphate => ADP + Diphosphate in the cytosol. Polyphosphate kinase, encoded by WP_074817846.1.

Vitamin B6 metabolism
- O2 + Pyridoxine => Hydrogen peroxide + Pyridoxal in the cytosol. Pyridoxine oxidase (EC 1.4.3.5), encoded by WP_074825506.1.

Carbon fixation
- O2 + D-Ribulose 1,5-bisphosphate => 2-Phosphoglycolate + 3-Phospho-D-glycerate + 2 H+ in the cytosol. Ribulose-bisphosphate carboxylase (EC 4.1.1.39), encoded by WP_074814777.1 and WP_074814780.1.

Pentose and glucuronate interconversions
- ATP + D-Ribulose => ADP + H+ + D-Ribulose 5-phosphate in the cytosol. RBK Dr (EC 2.7.1.16, 2.7.1.47), encoded by WP_074824937.1.

PEP-dependent transporter
- Phosphoenolpyruvate [cytosol] + D-Sorbitol [extracellular space] => Pyruvate [cytosol] + D-Sorbitol 6-phosphate [cytosol]. D-sorbitol transport via PEP:Pyr PTS, no gene assigned.

Secondary transporters
- H+ [extracellular space] + D-Sorbitol [extracellular space] => H+ [cytosol] + D-Sorbitol [cytosol]. D sorbitol transport in via proton symport, no gene assigned.

Oxidoreduction of electron transfer metabolites
- H+ + Nicotinamide adenine dinucleotide phosphate - reduced + Succinyl-CoA <=> Coenzyme A + Nicotinamide adenine dinucleotide phosphate + Succinic semialdehyde in the cytosol. Succinyl-coA reductase (NADPH) (EC 1.2.1.76), encoded by WP_074820729.1.

SUCC transport
- ATP [cytosol] + H2O [cytosol] + Succinate [extracellular space] => ADP [cytosol] + H+ [cytosol] + Phosphate [cytosol] + Succinate [cytosol]. Succinate transport via ABC system, encoded by WP_074822352.1.

SUC transport
- ATP [cytosol] + H2O [cytosol] + Sucrose [extracellular space] => ADP [cytosol] + H+ [cytosol] + Phosphate [cytosol] + Sucrose [cytosol]. Sucrose transport in via ABC transport, no gene assigned.

Cofactor and Prosthetic Group Metabolism
- Hydrogen peroxide + Reduced thioredoxin => 2 H2O + Oxidized thioredoxin in the cytosol. Hydrogen peroxide reductase (thioredoxin) (EC 1.11.1.16), encoded by (WP_027538091.1 and WP_074829074.1) or (WP_074821241.1 and WP_074829074.1) or (WP_074827767.1 and WP_074829074.1).

ATP-driven transport
- ATP [cytosol] + H2O [cytosol] + L-Threonine [extracellular space] => ADP [cytosol] + H+ [cytosol] + Phosphate [cytosol] + L-Threonine [cytosol]. L-threonine transport via ABC system, encoded by (WP_074815344.1 and WP_074815347.1 and WP_074815350.1 and WP_074815354.1 and WP_074831705.1) or (WP_074816041.1 and WP_074816045.1 and WP_074819985.1 and WP_074819991.1 and WP_074827312.1).

Tryptophan metabolism
- 2-Oxoglutarate + L-Tryptophan <=> L-Glutamate + Indolepyruvate in the cytosol. Tryptophan transaminase (EC 2.6.1.27), encoded by WP_074815175.1 or WP_074825478.1.

UREA CYCLE
- 2 H+ + H2O + Urea => CO2 + 2 Ammonium in the cytosol. Urease (EC 3.5.1.5), encoded by (WP_074819669.1 and WP_074819671.1 and WP_074819672.1) or (WP_074819661.1 and WP_074819665.1 and WP_074819669.1 and WP_074819671.1 and WP_074819672.1 and WP_074819674.1 and WP_079587856.1).

Transport, ABC system
- ATP [cytosol] + H2O [cytosol] + Urea [periplasm] => ADP [cytosol] + H+ [cytosol] + Phosphate [cytosol] + Urea [cytosol]. Urea transport via ABC system (periplasm), encoded by WP_074819676.1 and WP_074822410.1 and WP_074826212.1 and WP_074826219.1 and WP_074826222.1.